Organism: Gracilibacillus oryzae. Proteins placed by automatic annotation (unreviewed entries).

Sub-pathway: UDP from UMP (UMPK route)
Step 1 of 1: UMP kinase (EC 2.7.4.22). Genes: pyrH (F9U64_03880, A0A7C8KTU7)
  UMP + ATP = UDP + ADP [RHEA:24400]

Sub-pathway: CTP from UDP
Step 2 of 2: CTP synthase (glutamine hydrolyzing) (EC 6.3.4.2). Genes: pyrG (F9U64_18385, A0A7C8KWD6)
  UTP + L-glutamine + ATP + H2O = CTP + L-glutamate + ADP + phosphate + 2 H(+) [RHEA:26426]
  L-glutamine + H2O = L-glutamate + NH4(+) [RHEA:15889]
  UTP + NH4(+) + ATP = CTP + ADP + phosphate + 2 H(+) [RHEA:16597]

Pathway: CTP biosynthesis via de novo pathway (pyrimidine metabolism) in Gracilibacillus oryzae.
